EMBL GEMs Gilvimarinus chinensis DSM 19667: Nucleotide Salvage Pathway
Organism: Gilvimarinus chinensis DSM 19667
75 reactions and 53 genes.
The model file names no subsystems; reactions are grouped by the subsystem or pathway that their identifiers have in BiGG, VMH, KEGG or MetaCyc, so a group may be only a fragment of its pathway.

reaction | equation | compartment | EC | gene rule | PMID
Adenylate kinase | AMP + ATP <=> 2 ADP | cytosol | 2.7.4.3 | WP_020209424.1 | -
Adenylate cyclase | ATP => CAMP + Diphosphate | cytosol | 4.6.1.1 | WP_020209989.1 or WP_020210339.1 or WP_083915267.1 | -
3',5'-cyclic-nucleotide phosphodiesterase | CAMP + H2O => AMP + H+ | cytosol | 3.1.4.53 | WP_020207857.1 or WP_020210843.1 or WP_020211002.1 | -
Adenosine kinase | Adenosine + ATP => ADP + AMP + H+ | cytosol | 2.7.1.74 | WP_020210874.1 | -
Ap4A synthetase | 2 ATP + H+ => P1,P4-Bis(5'-adenosyl) tetraphosphate + Diphosphate | cytosol | 2.7.7 | WP_020209082.1 | -
Ap4A hydrolase | P1,P4-Bis(5'-adenosyl) tetraphosphate + H2O => 2 ADP + 2 H+ | cytosol | 3.6.1.41 | WP_020208112.1 | -
ATP amine hydrolysis (spontaneous) | ATP + H+ + H2O => ITP + Ammonium | cytosol | 3.5.4.18 | none (spontaneous) | -
Nucleoside-triphosphatase (ITP) | H2O + ITP => H+ + IDP + Phosphate | cytosol | 3.6.1.5 | WP_020209829.1 | -
Nucleoside triphosphate pyrophosphorylase (itp) | H2O + ITP => H+ + IMP + Diphosphate | cytosol | 3.6.1.8 | WP_020210682.1 | -
Cytosine deaminase | Cytosine + H+ + H2O => Ammonium + Uracil | cytosol | 3.5.4.1 | WP_020210265.1 | -
Deoxyuridine phosphorylase | Deoxyuridine + Phosphate <=> 2-Deoxy-D-ribose 1-phosphate + Uracil | cytosol | 2.4.2.4 | - | -
Purine-nucleoside phosphorylase (Deoxyadenosine) | Deoxyadenosine + Phosphate <=> 2-Deoxy-D-ribose 1-phosphate + Adenine | cytosol | 2.4.2.1 | - | -
Purine-nucleoside phosphorylase (Deoxyguanosine) | Deoxyguanosine + Phosphate <=> 2-Deoxy-D-ribose 1-phosphate + Guanine | cytosol | 2.4.2.4 | - | -
Purine-nucleoside phosphorylase (Deoxyinosine) | Deoxyinosine + Phosphate <=> 2-Deoxy-D-ribose 1-phosphate + Hypoxanthine | cytosol | 2.4.2.4 | - | -
Hypoxanthine dehydrogenase | H2O + Hypoxanthine + Nicotinamide adenine dinucleotide => H+ + Nicotinamide adenine dinucleotide - reduced + Xanthine | cytosol | 1.17.1.4 | WP_020208785.1 or WP_026286893.1 | -
Xanthine dehydrogenase | H2O + Nicotinamide adenine dinucleotide + Xanthine => H+ + Nicotinamide adenine dinucleotide - reduced + Urate | cytosol | 1.17.1.4 | WP_020208785.1 or WP_026286893.1 | -
Hypoxanthine phosphoribosyltransferase (Hypoxanthine) | Hypoxanthine + 5-Phospho-alpha-D-ribose 1-diphosphate => IMP + Diphosphate | cytosol | 2.4.2.8 | WP_020210390.1 | -
Guanine deaminase | Guanine + H+ + H2O => Ammonium + Xanthine | cytosol | 3.5.4.3 | WP_020208505.1 | -
Guanine phosphoribosyltransferase | Guanine + 5-Phospho-alpha-D-ribose 1-diphosphate => GMP + Diphosphate | cytosol | 2.4.2.8 | WP_020210390.1 | -
Guanylate kinase (GMP:ATP) | ATP + GMP <=> ADP + GDP | cytosol | 2.7.4.8 | WP_020207596.1 | -
Adenine deaminase | Adenine + H+ + H2O => Hypoxanthine + Ammonium | cytosol | 3.5.4.2 | WP_026286754.1 | -
ATP:cytidine 5'-phosphotransferase | ATP + Cytidine => ADP + CMP + H+ | cytosol | 2.7.1.48 | WP_026286935.1 | -
Cytidine kinase (GTP) | Cytidine + GTP => CMP + GDP + H+ | cytosol | 2.7.1.48 | WP_026286935.1 | -
Cytidylate kinase (CMP) | ATP + CMP <=> ADP + CDP | cytosol | 2.7.4.25 | WP_020209508.1 | -
Nucleoside-diphosphate kinase (ATP:CDP) | ATP + CDP <=> ADP + CTP | cytosol | 2.7.4.6 | WP_020209398.1 | -
Nucleoside-triphosphatase (CTP) | CTP + H2O => CDP + H+ + Phosphate | cytosol | 3.6.1.5 | WP_020209829.1 | -
Ribonucleoside-diphosphate reductase (CDP) | CDP + Reduced thioredoxin => DCDP + H2O + Oxidized thioredoxin | cytosol | 1.17.4.1 | WP_020209577.1 or WP_020210997.1 or (WP_020210846.1 and WP_020210847.1) | -
Cytidylate kinase (dCMP) | ATP + DCMP <=> ADP + DCDP | cytosol | 2.7.4.25 | WP_020209508.1 | -
Nucleoside-diphosphate kinase (ATP:dCDP) | ATP + DCDP <=> ADP + DCTP | cytosol | 2.7.4.6 | WP_020209398.1 | -
DCTP deaminase | DCTP + H+ + H2O => DUTP + Ammonium | cytosol | 3.5.4.13 | WP_020208435.1 | -
Nucleoside-diphosphate kinase (ATP:dUDP) | ATP + DUDP <=> ADP + DUTP | cytosol | 2.7.4.6 | WP_020209398.1 | -
Nucleoside triphosphate pyrophosphorylase (dctp) | DCTP + H2O => DCMP + H+ + Diphosphate | cytosol | 3.6.1.65 | WP_020208480.1 | -
Nucleoside triphosphate pyrophosphorylase (ctp) | CTP + H2O => CMP + H+ + Diphosphate | cytosol | 3.6.1.8 | WP_020208480.1 | -
Ribonucleoside triphosphate reductase  CTP | CTP + Reduced thioredoxin => DCTP + H2O + Oxidized thioredoxin | cytosol | 1.17.4.2 | WP_020210601.1 or WP_020210671.1 | -
Diguanylate cyclase | 2 GTP => 2 Diphosphate + Cyclic diguanosine monophosphate | cytosol | - | WP_020207718.1 or WP_020207733.1 or WP_020207836.1 or WP_020207934.1 or WP_020208086.1 or WP_020208106.1 or WP_020208211.1 or WP_020208380.1 or WP_020210238.1 or WP_020210412.1 or WP_020210941.1 or WP_020210981.1 or WP_026286990.1 or WP_083915303.1 or WP_083915350.1 | -
GTP amine hydrolysis (spontaneous) | GTP + H+ + H2O => Ammonium + XTP | cytosol | - | none (spontaneous) | -
Nucleoside triphosphate pyrophosphorylase (xtp) | H2O + XTP => H+ + Diphosphate + Xanthosine 5'-phosphate | cytosol | 3.6.1.66 | WP_020210682.1 | -
Guanylate cyclase | GTP => 3',5'-Cyclic GMP + Diphosphate | cytosol | 4.6.1.2 | WP_020210339.1 or WP_083915267.1 | -
3',5'-cyclic-nucleotide phosphodiesterase | 3',5'-Cyclic GMP + H2O => GMP + H+ | cytosol | 3.1.4.35 | WP_020207857.1 or WP_020210843.1 | -
Linear diguanylate phosphodiesterase | H2O + 5-Phosphoguanylyl(3->5)guanosine => 2 GMP + H+ | cytosol | - | - | -
Nucleoside-diphosphate kinase (ATP:GDP) | ATP + GDP <=> ADP + GTP | cytosol | 2.7.4.6 | WP_020209398.1 | -
Nucleoside-diphosphate kinase (ATP:UDP) | ATP + UDP <=> ADP + UTP | cytosol | 2.7.4.6 | WP_020209398.1 | -
Nucleoside triphosphate pyrophosphorylase (utp) | H2O + UTP => H+ + Diphosphate + UMP | cytosol | 3.6.1.8 | WP_020208480.1 | -
5'-nucleotidase (UMP) | H2O + UMP => Phosphate + Uridine | cytosol | 3.1.3.5 | WP_020210697.1 | -
Uridine kinase  ATPUridine | ATP + Uridine => ADP + H+ + UMP | cytosol | 2.7.1.48 | WP_026286935.1 | -
UMP kinase | ATP + UMP <=> ADP + UDP | cytosol | 2.7.4.4 | WP_020209202.1 or WP_020209508.1 | -
Uridine kinase (GTP:Uridine) | GTP + Uridine => GDP + H+ + UMP | cytosol | 2.7.1.48 | WP_026286935.1 | -
Ribonucleoside triphosphate reductase  UTP | Reduced thioredoxin + UTP => DUTP + H2O + Oxidized thioredoxin | cytosol | 1.17.4.2 | WP_020210601.1 or WP_020210671.1 | -
Nicotinate-nucleotide adenylyltransferase | ATP + H+ + Nicotinate D-ribonucleotide <=> Deamino-NAD+ + Diphosphate | cytosol | 2.7.7.18 | WP_020208089.1 | -
Nucleoside-triphosphatase (GTP) | GTP + H2O => GDP + H+ + Phosphate | cytosol | 3.6.5.6 | WP_020209829.1 | -
Nucleoside triphosphate pyrophosphorylase (gtp) | GTP + H2O => GMP + H+ + Diphosphate | cytosol | 3.6.1.8 | WP_020207941.1 or WP_020208480.1 | -
Nucleoside triphosphate pyrophosphorylase (atp) | ATP + H2O => AMP + H+ + Diphosphate | cytosol | 3.6.1.8 | WP_020208480.1 | -
Ribonucleoside-diphosphate reductase (ADP) | ADP + Reduced thioredoxin => DADP + H2O + Oxidized thioredoxin | cytosol | 1.17.4.1 | WP_020209577.1 or WP_020210997.1 or (WP_020210846.1 and WP_020210847.1) | -
Deoxyadenylate kinase | ATP + DAMP <=> ADP + DADP | cytosol | 2.7.4.3 | WP_020208083.1 or WP_020209424.1 | -
Nucleoside-diphosphate kinase (ATP:dADP) | ATP + DADP <=> ADP + DATP | cytosol | 2.7.4.6 | WP_020209398.1 | -
DATP amine hydrolysis (spontaneous) | DATP + H+ + H2O => DITP + Ammonium | cytosol | - | none (spontaneous) | -
Nucleoside triphosphate pyrophosphorylase (ditp) | DITP + H2O => DIMP + H+ + Diphosphate | cytosol | 3.6.1.66 | WP_020210682.1 | -
5'-nucleotidase (dIMP) | DIMP + H2O => Deoxyinosine + Phosphate | cytosol | - | - | -
Nucleoside triphosphate pyrophosphorylase (datp) | DATP + H2O => DAMP + H+ + Diphosphate | cytosol | 3.6.1.19 | WP_020208480.1 | -
Ribonucleoside-diphosphate reductase (GDP) | GDP + Reduced thioredoxin => DGDP + H2O + Oxidized thioredoxin | cytosol | 1.17.4.1 | WP_020209577.1 or WP_020210997.1 or (WP_020210846.1 and WP_020210847.1) | -
Deoxyguanylate kinase (dGMP:ATP) | ATP + DGMP <=> ADP + DGDP | cytosol | 2.7.4.8 | WP_020207596.1 | -
Nucleoside-diphosphate kinase (ATP:dGDP) | ATP + DGDP <=> ADP + DGTP | cytosol | 2.7.4.6 | WP_020209398.1 | -
Nucleoside triphosphate pyrophosphorylase (dgtp) | DGTP + H2O => DGMP + H+ + Diphosphate | cytosol | 3.6.1.19 | WP_020207941.1 or WP_020208480.1 | -
Ribonucleoside-diphosphate reductase (UDP) | Reduced thioredoxin + UDP => DUDP + H2O + Oxidized thioredoxin | cytosol | 1.17.4.1 | WP_020209577.1 or WP_020210997.1 or (WP_020210846.1 and WP_020210847.1) | -
Uridylate kinase (dUMP) | ATP + DUMP <=> ADP + DUDP | cytosol | 2.7.4.9 | - | -
Ribonucleoside triphosphate reductase  ATP | ATP + Reduced thioredoxin => DATP + H2O + Oxidized thioredoxin | cytosol | 1.17.4.2 | WP_020210601.1 or WP_020210671.1 | -
Ribonucleoside triphosphate reductase  GTP | GTP + Reduced thioredoxin => DGTP + H2O + Oxidized thioredoxin | cytosol | 1.17.4.2 | WP_020210601.1 or WP_020210671.1 | -
DTMP kinase | ATP + DTMP <=> ADP + DTDP | cytosol | 2.7.4.9 | WP_020210568.1 | -
Nucleoside-diphosphate kinase (ATP:dTDP) | ATP + DTDP <=> ADP + DTTP | cytosol | 2.7.4.6 | WP_020209398.1 | -
Nucleoside triphosphate pyrophosphorylase (dttp) | DTTP + H2O => DTMP + H+ + Diphosphate | cytosol | 3.6.1.19 | WP_020208480.1 | -
5'-nucleotidase (dTMP) | DTMP + H2O => Phosphate + Thymidine | cytosol | 3.1.3.89 | WP_020210697.1 | -
Thymidine kinase (ATP:thymidine) | ATP + Thymidine => ADP + DTMP + H+ | cytosol | 2.7.1.21 | - | -
Deoxyuridine kinase (ATP:Deoxyuridine) | ATP + Deoxyuridine => ADP + DUMP + H+ | cytosol | 2.7.1.21 | - | -
5'-nucleotidase (dUMP) | DUMP + H2O => Deoxyuridine + Phosphate | cytosol | 3.1.3.89 | WP_020210697.1 | -
Thymidylate synthase | DUMP + 5,10-Methylenetetrahydrofolate => 7,8-Dihydrofolate + DTMP | cytosol | 2.1.1.45 | WP_020209891.1 or WP_020209921.1 | -

Genes: WP_026286754.1, WP_020209424.1, WP_020209989.1, WP_020210339.1, WP_083915267.1, WP_020210874.1, WP_020208112.1, WP_020209082.1, WP_020210265.1, WP_026286935.1, WP_020209508.1, WP_020208083.1, WP_020208435.1, WP_020207596.1, WP_020207718.1, WP_020207733.1, WP_020207836.1, WP_020207934.1, WP_020208086.1, WP_020208106.1, WP_020208211.1, WP_020208380.1, WP_020210238.1, WP_020210412.1, WP_020210941.1, WP_020210981.1, WP_026286990.1, WP_083915303.1, WP_083915350.1, WP_020210568.1, WP_020208505.1, WP_020210390.1, WP_020208785.1, WP_026286893.1, WP_020209398.1, WP_020208089.1, WP_020210697.1, WP_020209829.1, WP_020207941.1, WP_020208480.1, WP_020210682.1, WP_020207857.1, WP_020210843.1, WP_020211002.1, WP_020209577.1, WP_020210997.1, WP_020210846.1, WP_020210847.1, WP_020210601.1, WP_020210671.1, WP_020209891.1, WP_020209921.1, WP_020209202.1